MapMan bin: Phytohormone action > strigolactone > perception and signal transduction
Species: Cucumis sativus L.
Database: MapMan bin assignment (PLAZA 5.0)
Identifier: 11.9.2
Parent bin: Phytohormone action > strigolactone
Child terms with annotated genes: Phytohormone action > strigolactone > perception and signal transduction > receptor protein (D14) (1); Phytohormone action > strigolactone > perception and signal transduction > signal transducer (MAX2) (1); Phytohormone action > strigolactone > perception and signal transduction > signal modulator (SMXL) (8); Phytohormone action > strigolactone > perception and signal transduction > signal transducer (KUF1) (1); Phytohormone action > strigolactone > perception and signal transduction > signal transducer (DLK2) (1)

Phytohormone action > strigolactone > perception and signal transduction > receptor protein (D14) (1):
- CsaV3_2G026180

Phytohormone action > strigolactone > perception and signal transduction > signal transducer (MAX2) (1):
CsaV3_7G005710

Phytohormone action > strigolactone > perception and signal transduction > signal modulator (SMXL) (8):
CsaV3_1G029520 CsaV3_1G031950 CsaV3_1G036230 CsaV3_2G008310 CsaV3_2G008820 CsaV3_3G037800 CsaV3_6G001870 CsaV3_6G004390

Phytohormone action > strigolactone > perception and signal transduction > signal transducer (KUF1) (1):
- CsaV3_3G000970

Phytohormone action > strigolactone > perception and signal transduction > signal transducer (DLK2) (1):
CsaV3_1G030830
